Organism: Gordonia rhizosphera NBRC 16068. Proteins placed by automatic annotation (unreviewed entries).

Sub-pathway: L-threonine from L-aspartate
Step 1 of 5: aspartate kinase (EC 2.7.2.4). Genes: ask (GORHZ_233_00150, K6X469)
  L-aspartate + ATP = 4-phospho-L-aspartate + ADP [RHEA:23776]
Step 2 of 5: aspartate-semialdehyde dehydrogenase (EC 1.2.1.11). Genes: asd (GORHZ_233_00140, K6VBK3)
  L-aspartate 4-semialdehyde + phosphate + NADP(+) = 4-phospho-L-aspartate + NADPH + H(+) [RHEA:24284]
Step 3 of 5: homoserine dehydrogenase (EC 1.1.1.3). Genes: hom (GORHZ_025_00360, K6W443)
  L-homoserine + NAD(+) = L-aspartate 4-semialdehyde + NADH + H(+) [RHEA:15757]
  L-homoserine + NADP(+) = L-aspartate 4-semialdehyde + NADPH + H(+) [RHEA:15761]
Step 4 of 5: homoserine kinase (EC 2.7.1.39). Genes: thrB (GORHZ_025_00340, K6WPN4)
  L-homoserine + ATP = O-phospho-L-homoserine + ADP + H(+) [RHEA:13985]
Step 5 of 5: threonine synthase (EC 4.2.3.1). Genes: thrC (GORHZ_025_00350, K6VNK8)
  O-phospho-L-homoserine + H2O = L-threonine + phosphate [RHEA:10840]

Pathway: L-threonine biosynthesis (amino-acid biosynthesis) in Gordonia rhizosphera NBRC 16068.
